Pathway: Neomycin, kanamycin and gentamicin biosynthesis - Micromonospora sagamiensis
KEGG pathway msag00524
Organism: Micromonospora sagamiensis (Prokaryotes > Bacteria > Actinomycetota > Micromonospora)
Genes are placed on KEGG's reference pathway by orthology. The organism may not use every step.
Class: Metabolism > Biosynthesis of other secondary metabolites

Reactions
  D-Glucose => D-Glucose 6-phosphate. ATP + D-Glucose <=> ADP + D-Glucose 6-phosphate (R00299, EC 2.7.1.2). Catalysed by glucokinase: GCM10017556_07670, GCM10017556_20380.
  UDP-N-acetyl-alpha-D-glucosamine + 2-Deoxystreptamine => 2'-N-Acetylparomamine. UDP-N-acetyl-alpha-D-glucosamine + 2-Deoxystreptamine <=> UDP + 2'-N-Acetylparomamine (R08894, EC 2.4.1.283). Catalysed by 2-deoxystreptamine N-acetyl-D-glucosaminyltransferase / 2-deoxystreptamine glucosyltransferase: GCM10017556_22620.
  2-Deoxystreptamine => 2'-Deamino-2'-hydroxyparomamine. UDP-glucose + 2-Deoxystreptamine <=> UDP + 2'-Deamino-2'-hydroxyparomamine (R10096, EC 2.4.1.284). Catalysed by 2-deoxystreptamine N-acetyl-D-glucosaminyltransferase / 2-deoxystreptamine glucosyltransferase: GCM10017556_22620.
